N-acetylmuramate degradation in Pedobacter endophyticus

Class: Amino-sugar metabolism. Proteins placed by automatic annotation (unreviewed entries).

Member: N-acetylmuramic acid 6-phosphate etherase (EC 4.2.1.126). Genes: murQ (IZT61_10485, A0A7S9L3K8)
  N-acetyl-D-muramate 6-phosphate + H2O = N-acetyl-D-glucosamine 6-phosphate + (R)-lactate [RHEA:26410]
